ecModel_batch_improved (Yeast-Species-GEMs, ec_Lachancea_fermentati_GEM): Valine, leucine and isoleucine degradation
Organism: Lachancea fermentati
59 reactions and 18 genes.

reaction | equation | compartment | EC | gene rule | PMID
acetyl-CoA C-acyltransferase (palmitoyl-CoA) | 3-oxooctadecanoyl-CoA + CoA → acetyl-CoA + palmitoyl-CoA | peroxisome | 2.3.1.16 | A0A1G4ME44_LACFM | -
acetyl-CoA C-acyltransferase (tetracosanoyl-CoA) | 3-oxohexacosanoyl-CoA + CoA → acetyl-CoA + tetracosanoyl-CoA | peroxisome | 2.3.1.16 | A0A1G4ME44_LACFM | -
acetyl-CoA C-acyltransferase (myristoyl-CoA) | 3-oxopalmitoyl-CoA + CoA → acetyl-CoA + myristoyl-CoA | peroxisome | 2.3.1.16 | A0A1G4ME44_LACFM | -
acetyl-CoA C-acyltransferase (lauroyl-CoA) | 3-oxotetradecanoyl-CoA + CoA → acetyl-CoA + lauroyl-CoA | peroxisome | 2.3.1.16 | A0A1G4ME44_LACFM | -
acetyl-CoA C-acyltransferase (octanoyl-CoA) | 3-oxodecanoyl-CoA + CoA → acetyl-CoA + octanoyl-CoA | peroxisome | 2.3.1.16 | A0A1G4ME44_LACFM | -
acetyl-CoA C-acyltransferase (decanoyl-CoA) | 3-oxolauroyl-CoA + CoA → acetyl-CoA + decanoyl-CoA | peroxisome | 2.3.1.16 | A0A1G4ME44_LACFM | -
aldehyde dehydrogenase (acetaldehyde, NADP) | acetaldehyde + H2O + NADP(+) → acetate + 2 H+ + NADPH | cytoplasm | 1.2.1.4 | A0A1G4MIB6_LACFM or A0A1G4MIB6_LACFM or A0A1G4M7Q9_LACFM or A0A1G4MC91_LACFM | -
aldehyde dehydrogenase (acetylaldehyde, NAD) | acetaldehyde + H2O + NAD → acetate + 2 H+ + NADH | mitochondrion | 1.2.1.5 | A0A1G4MIB6_LACFM or A0A1G4MIB6_LACFM or A0A1G4M7Q9_LACFM or A0A1G4MC91_LACFM | -
aldehyde dehydrogenase (acetylaldehyde, NADP) | acetaldehyde + H2O + NADP(+) → acetate + 2 H+ + NADPH | mitochondrion | 1.2.1.5 | A0A1G4MIB6_LACFM or A0A1G4MIB6_LACFM or A0A1G4M7Q9_LACFM or A0A1G4MC91_LACFM | -
aldehyde dehydrogenase (indole-3-acetaldehyde, NAD) | H2O + indol-3-ylacetaldehyde + NAD → 2 H+ + indole-3-acetate + NADH | mitochondrion | 1.2.1.5 | A0A1G4MIB6_LACFM or A0A1G4MIB6_LACFM or A0A1G4M7Q9_LACFM or A0A1G4MC91_LACFM | -
aldehyde dehydrogenase (indole-3-acetaldehyde, NADP) | H2O + indol-3-ylacetaldehyde + NADP(+) → 2 H+ + indole-3-acetate + NADPH | cytoplasm | 1.2.1.4 | A0A1G4MIB6_LACFM or A0A1G4MIB6_LACFM or A0A1G4M7Q9_LACFM or A0A1G4MC91_LACFM | -
aldehyde dehydrogenase (indole-3-acetaldehyde, NADP) | H2O + indol-3-ylacetaldehyde + NADP(+) → 2 H+ + indole-3-acetate + NADPH | mitochondrion | 1.2.1.5 | A0A1G4MIB6_LACFM or A0A1G4MIB6_LACFM or A0A1G4M7Q9_LACFM or A0A1G4MC91_LACFM | -
Aminobutyraldehyde dehydrogenase | 4-aminobutanal + H2O + NAD → gamma-aminobutyrate + 2 H+ + NADH | mitochondrion | 1.2.1.5 | A0A1G4MIB6_LACFM or A0A1G4MIB6_LACFM or A0A1G4M7Q9_LACFM or A0A1G4MC91_LACFM | -
acetyl-CoA C-acyltransferase (acetyl-CoA) | CoA + acetoacetyl-CoA → 2 acetyl-CoA | peroxisome | 2.3.1.16 | A0A1G4ME44_LACFM | -
acetyl-CoA C-acyltransferase (butanoyl-CoA) | CoA + 3-oxohexanoyl-CoA → acetyl-CoA + butanoyl-CoA | peroxisome | 2.3.1.16 | A0A1G4ME44_LACFM | -
acetyl-CoA C-acyltransferase (hexanoyl-CoA) | CoA + 3-oxooctanoyl-CoA → acetyl-CoA + hexanoyl-CoA | peroxisome | 2.3.1.16 | A0A1G4ME44_LACFM | -
acetyl-CoA C-acyltransferase (stearoyl-CoA) | CoA + 3-oxoicosanoyl-CoA → acetyl-CoA + stearoyl-CoA | peroxisome | 2.3.1.16 | A0A1G4ME44_LACFM | -
acetyl-CoA C-acyltransferase (icosanoyl-CoA) | CoA + 3-oxodocosanoyl-CoA → acetyl-CoA + icosanoyl-CoA | peroxisome | 2.3.1.16 | A0A1G4ME44_LACFM | -
acetyl-CoA C-acyltransferase (docosanoyl-CoA) | CoA + 3-oxotetracosanoyl-CoA → acetyl-CoA + docosanoyl-CoA | peroxisome | 2.3.1.16 | A0A1G4ME44_LACFM | -
acetyl-CoA C-acyltransferase (cis-tetradec-7-enoyl-CoA) | CoA + 3-oxo-cis-hexadec-9-enoyl-CoA → acetyl-CoA + cis-tetradec-7-enoyl-CoA | peroxisome | 2.3.1.16 | A0A1G4ME44_LACFM | -
acetyl-CoA C-acyltransferase (cis-dodec-5-enoyl-CoA) | CoA + 3-oxo-cis-tetradec-7-enoyl-CoA → acetyl-CoA + cis-dodec-5-enoyl-CoA | peroxisome | 2.3.1.16 | A0A1G4ME44_LACFM | -
acetyl-CoA C-acyltransferase (cis-dec-3-enoyl-CoA) | CoA + 3-oxo-cis-dodec-5-enoyl-CoA → acetyl-CoA + cis-dec-3-enoyl-CoA | peroxisome | 2.3.1.16 | A0A1G4ME44_LACFM | -
acetyl-CoA C-acyltransferase (cis-hexadec-7-enoyl-CoA) | CoA + 3-oxo-cis-octadec-9-enoyl-CoA → acetyl-CoA + cis-hexadec-7-enoyl-CoA | peroxisome | 2.3.1.16 | A0A1G4ME44_LACFM | -
acetyl-CoA C-acyltransferase (cis-tetradec-5-enoyl-CoA) | CoA + 3-oxo-cis-hexadec-7-enoyl-CoA → acetyl-CoA + cis-tetradec-5-enoyl-CoA | peroxisome | 2.3.1.16 | A0A1G4ME44_LACFM | -
acetyl-CoA C-acyltransferase (cis-dodec-3-enoyl-CoA) | CoA + 3-oxo-cis-tetradec-5-enoyl-CoA → acetyl-CoA + cis-dodec-3-enoyl-CoA | peroxisome | 2.3.1.16 | A0A1G4ME44_LACFM | -
2-oxo-4-methyl-3-carboxypentanoate decarboxylation (No1) | (2S)-2-isopropyl-3-oxosuccinate + H+ + 2.2474e-07 prot_A0A1G4M691 → 4-methyl-2-oxopentanoate + CO2 | cytoplasm | - | A0A1G4M691_LACFM | -
leucine transaminase (reversible) (No1) | 4-methyl-2-oxopentanoate + L-glutamate + 2.584e-07 prot_A0A1G4M691 → 2-oxoglutarate + L-leucine | cytoplasm | - | A0A1G4M691_LACFM | -
4-aminobutyrate transaminase | 2-oxoglutarate + gamma-aminobutyrate → L-glutamate + succinic semialdehyde | cytoplasm | 2.6.1.19 | A0A1G4MKN8_LACFM | -
isoleucine transaminase (reversible) (No1) | (S)-3-methyl-2-oxopentanoate + L-glutamate + 2.584e-07 prot_A0A1G4M691 → 2-oxoglutarate + L-isoleucine | cytoplasm | - | A0A1G4M691_LACFM | -
isoleucine transaminase (No1) | 2-oxoglutarate + L-isoleucine + 2.584e-07 prot_A0A1G4M691 → (S)-3-methyl-2-oxopentanoate + L-glutamate | cytoplasm | - | A0A1G4M691_LACFM | -
valine transaminase (reversible) (No1) | 3-methyl-2-oxobutanoate + L-glutamate + 2.584e-07 prot_A0A1G4M691 → 2-oxoglutarate + L-valine | cytoplasm | - | A0A1G4M691_LACFM | -
leucine transaminase (No1) | 2-oxoglutarate + L-leucine + 3.0933e-07 prot_A0A1G4M691 → 4-methyl-2-oxopentanoate + L-glutamate | cytoplasm | - | A0A1G4M691_LACFM | -
valine transaminase (No1) | 2-oxoglutarate + L-valine + 2.2474e-07 prot_A0A1G4M691 → 3-methyl-2-oxobutanoate + L-glutamate | cytoplasm | - | A0A1G4M691_LACFM | -
2-oxo-4-methyl-3-carboxypentanoate decarboxylation (No1) | (2S)-2-isopropyl-3-oxosuccinate [mitochondrion] + H+ [mitochondrion] + 2.2474e-07 prot_A0A1G4M691 [cytoplasm] → 4-methyl-2-oxopentanoate [mitochondrion] + CO2 [mitochondrion] | several | - | A0A1G4M691_LACFM | -
leucine transaminase (reversible) (No1) | 4-methyl-2-oxopentanoate [mitochondrion] + L-glutamate [mitochondrion] + 2.584e-07 prot_A0A1G4M691 [cytoplasm] → 2-oxoglutarate [mitochondrion] + L-leucine [mitochondrion] | several | - | A0A1G4M691_LACFM | -
isoleucine transaminase (No1) | 2-oxoglutarate [mitochondrion] + L-isoleucine [mitochondrion] + 2.584e-07 prot_A0A1G4M691 [cytoplasm] → (S)-3-methyl-2-oxopentanoate [mitochondrion] + L-glutamate [mitochondrion] | several | - | A0A1G4M691_LACFM | -
isoleucine transaminase (reversible) (No1) | (S)-3-methyl-2-oxopentanoate [mitochondrion] + L-glutamate [mitochondrion] + 2.584e-07 prot_A0A1G4M691 [cytoplasm] → 2-oxoglutarate [mitochondrion] + L-isoleucine [mitochondrion] | several | - | A0A1G4M691_LACFM | -
leucine transaminase (No1) | 2-oxoglutarate [mitochondrion] + L-leucine [mitochondrion] + 3.0933e-07 prot_A0A1G4M691 [cytoplasm] → 4-methyl-2-oxopentanoate [mitochondrion] + L-glutamate [mitochondrion] | several | - | A0A1G4M691_LACFM | -
valine transaminase, mitochondiral (reversible) (No1) | 3-methyl-2-oxobutanoate [mitochondrion] + L-glutamate [mitochondrion] + 2.584e-07 prot_A0A1G4M691 [cytoplasm] → 2-oxoglutarate [mitochondrion] + L-valine [mitochondrion] | several | - | A0A1G4M691_LACFM | -
oxoglutarate dehydrogenase (lipoamide) (No1) | 2-oxoglutarate [mitochondrion] + H+ [mitochondrion] + lipoamide [mitochondrion] + 4.2801e-07 prot_A0A1G4M885 [cytoplasm] + 4.2801e-07 prot_A0A1G4ME35 [cytoplasm] + 4.2801e-07 prot_A0A1G4MJZ1 [cytoplasm] → CO2 [mitochondrion] + S(8)-succinyldihydrolipoamide [mitochondrion] | several | - | A0A1G4MJZ1_LACFM and A0A1G4M885_LACFM and A0A1G4ME35_LACFM | -
oxoglutarate dehydrogenase (dihydrolipoamide S-succinyltransferase) (No1) | CoA [mitochondrion] + S(8)-succinyldihydrolipoamide [mitochondrion] + 3.0899e-07 prot_A0A1G4M885 [cytoplasm] + 3.0899e-07 prot_A0A1G4ME35 [cytoplasm] + 3.0899e-07 prot_A0A1G4MJZ1 [cytoplasm] → dihydrolipoamide [mitochondrion] + succinyl-CoA [mitochondrion] | several | - | A0A1G4MJZ1_LACFM and A0A1G4M885_LACFM and A0A1G4ME35_LACFM | -
glycine-cleavage complex (lipoamide) (arm) | dihydrolipoamide + NAD → pmet_r_0505 | mitochondrion | - | (A0A1G4MCK6_LACFM and A0A1G4MCM7_LACFM and A0A1G4M885_LACFM and A0A1G4M992_LACFM) or (A0A1G4MJZ1_LACFM and A0A1G4M885_LACFM and A0A1G4ME35_LACFM) | -
glycine-cleavage complex (lipoamide) (No1) | 3.0899e-07 prot_A0A1G4M885 [cytoplasm] + 3.0899e-07 prot_A0A1G4M992 [cytoplasm] + 3.0899e-07 prot_A0A1G4MCK6 [cytoplasm] + 3.0899e-07 prot_A0A1G4MCM7 [cytoplasm] + pmet_r_0505 [mitochondrion] → H+ [mitochondrion] + lipoamide [mitochondrion] + NADH [mitochondrion] | several | - | A0A1G4MCK6_LACFM and A0A1G4MCM7_LACFM and A0A1G4M885_LACFM and A0A1G4M992_LACFM | -
glycine-cleavage complex (lipoamide) (No1) | H+ [mitochondrion] + L-glycine [mitochondrion] + lipoamide [mitochondrion] + 4.2801e-07 prot_A0A1G4M885 [cytoplasm] + 4.2801e-07 prot_A0A1G4M992 [cytoplasm] + 4.2801e-07 prot_A0A1G4MCK6 [cytoplasm] + 4.2801e-07 prot_A0A1G4MCM7 [cytoplasm] → CO2 [mitochondrion] + S(8)-aminomethyldihydrolipoamide [mitochondrion] | several | - | A0A1G4MCK6_LACFM and A0A1G4MCM7_LACFM and A0A1G4M885_LACFM and A0A1G4M992_LACFM | -
glycine-cleavage system (lipoamide) (No1) | S(8)-aminomethyldihydrolipoamide [mitochondrion] + THF [mitochondrion] + 3.0899e-07 prot_A0A1G4M885 [cytoplasm] + 3.0899e-07 prot_A0A1G4M992 [cytoplasm] + 3.0899e-07 prot_A0A1G4MCK6 [cytoplasm] + 3.0899e-07 prot_A0A1G4MCM7 [cytoplasm] → 5,10-methylenetetrahydrofolate [mitochondrion] + ammonium [mitochondrion] + dihydrolipoamide [mitochondrion] | several | - | A0A1G4MCK6_LACFM and A0A1G4MCM7_LACFM and A0A1G4M885_LACFM and A0A1G4M992_LACFM | -
glycine-cleavage complex (lipoamide) (No2) | 3.0899e-07 prot_A0A1G4M885 [cytoplasm] + pmet_r_0505 [mitochondrion] + 3.0899e-07 prot_A0A1G4ME35 [cytoplasm] + 3.0899e-07 prot_A0A1G4MJZ1 [cytoplasm] → H+ [mitochondrion] + lipoamide [mitochondrion] + NADH [mitochondrion] | several | - | A0A1G4MJZ1_LACFM and A0A1G4M885_LACFM and A0A1G4ME35_LACFM | -
valine transaminase, mitochondiral (No1) | 2-oxoglutarate [mitochondrion] + L-valine [mitochondrion] + 2.2474e-07 prot_A0A1G4M691 [cytoplasm] → 3-methyl-2-oxobutanoate [mitochondrion] + L-glutamate [mitochondrion] | several | - | A0A1G4M691_LACFM | -
glycine cleavage system (No1) | L-glycine [mitochondrion] + NAD [mitochondrion] + THF [mitochondrion] + 3.0899e-07 prot_A0A1G4M885 [cytoplasm] + 3.0899e-07 prot_A0A1G4M992 [cytoplasm] + 3.0899e-07 prot_A0A1G4MCK6 [cytoplasm] + 3.0899e-07 prot_A0A1G4MCM7 [cytoplasm] → 5,10-methylenetetrahydrofolate [mitochondrion] + ammonium [mitochondrion] + CO2 [mitochondrion] + NADH [mitochondrion] | several | - | A0A1G4MCK6_LACFM and A0A1G4MCM7_LACFM and A0A1G4M885_LACFM and A0A1G4M992_LACFM | -
pyruvate dehydrogenase (No1) | CoA [mitochondrion] + NAD [mitochondrion] + pyruvate [mitochondrion] + 3.9739e-06 prot_A0A1G4M885 [cytoplasm] + 3.9739e-06 prot_A0A1G4M705 [cytoplasm] + 3.9739e-06 prot_A0A1G4M9M1 [cytoplasm] + 3.9739e-06 prot_A0A1G4ME52 [cytoplasm] + 3.9739e-06 prot_A0A1G4MKI1 [cytoplasm] → acetyl-CoA [mitochondrion] + CO2 [mitochondrion] + NADH [mitochondrion] | several | - | A0A1G4M9M1_LACFM and A0A1G4MKI1_LACFM and A0A1G4M885_LACFM and A0A1G4M705_LACFM and A0A1G4ME52_LACFM | -
acetyl-CoA C-acetyltransferase | 2 acetyl-CoA → acetoacetyl-CoA + CoA | mitochondrion | 2.3.1.9 | A0A1G4MJJ4_LACFM | -
acetyl-CoA C-acetyltransferase (reversible) | acetoacetyl-CoA + CoA → 2 acetyl-CoA | mitochondrion | 2.3.1.9 | A0A1G4MJJ4_LACFM | -
hydroxymethylglutaryl CoA synthase (No1) | acetoacetyl-CoA [mitochondrion] + acetyl-CoA [mitochondrion] + H2O [mitochondrion] + 0.0041646 prot_A0A1G4M8P9 [cytoplasm] → 3-hydroxy-3-methylglutaryl-CoA [mitochondrion] + CoA [mitochondrion] + H+ [mitochondrion] | several | - | A0A1G4M8P9_LACFM | -
tetrahydrofolate aminomethyltransferase (No1) | 5,10-methenyl-THF [mitochondrion] + H2O [mitochondrion] + 3.0899e-07 prot_A0A1G4M885 [cytoplasm] + 3.0899e-07 prot_A0A1G4M992 [cytoplasm] + 3.0899e-07 prot_A0A1G4MCK6 [cytoplasm] + 3.0899e-07 prot_A0A1G4MCM7 [cytoplasm] → 5-formyltetrahydrofolic acid [mitochondrion] + H+ [mitochondrion] | several | - | A0A1G4MCK6_LACFM and A0A1G4MCM7_LACFM and A0A1G4M885_LACFM and A0A1G4M992_LACFM | -
acetyl-CoA C-acetyltransferase | 2 acetyl-CoA → acetoacetyl-CoA + CoA | cytoplasm | 2.3.1.9 | A0A1G4MJJ4_LACFM | -
acetyl-CoA C-acetyltransferase (reversible) | acetoacetyl-CoA + CoA → 2 acetyl-CoA | cytoplasm | 2.3.1.9 | A0A1G4MJJ4_LACFM | -
hydroxymethylglutaryl CoA synthase (No1) | acetoacetyl-CoA + acetyl-CoA + H2O + 0.0041646 prot_A0A1G4M8P9 → 3-hydroxy-3-methylglutaryl-CoA + CoA + H+ | cytoplasm | - | A0A1G4M8P9_LACFM | -
glycine-cleavage complex (lipoylprotein) (No1) | H+ [mitochondrion] + L-glycine [mitochondrion] + lipoylprotein [mitochondrion] + 3.0899e-07 prot_A0A1G4M885 [cytoplasm] + 3.0899e-07 prot_A0A1G4M992 [cytoplasm] + 3.0899e-07 prot_A0A1G4MCK6 [cytoplasm] + 3.0899e-07 prot_A0A1G4MCM7 [cytoplasm] → CO2 [mitochondrion] + S(8)-aminomethyldihydrolipoylprotein [mitochondrion] | several | - | A0A1G4MCK6_LACFM and A0A1G4MCM7_LACFM and A0A1G4M885_LACFM and A0A1G4M992_LACFM | -
glycine-cleavage complex (lipoylprotein) (No1) | S(8)-aminomethyldihydrolipoylprotein [mitochondrion] + THF [mitochondrion] + 3.0899e-07 prot_A0A1G4M885 [cytoplasm] + 3.0899e-07 prot_A0A1G4M992 [cytoplasm] + 3.0899e-07 prot_A0A1G4MCK6 [cytoplasm] + 3.0899e-07 prot_A0A1G4MCM7 [cytoplasm] → 5,10-methylenetetrahydrofolate [mitochondrion] + ammonium [mitochondrion] + dihydrolipoylprotein [mitochondrion] | several | - | A0A1G4MCK6_LACFM and A0A1G4MCM7_LACFM and A0A1G4M885_LACFM and A0A1G4M992_LACFM | -
glycine-cleavage complex (lipoylprotein) (No1) | dihydrolipoylprotein [mitochondrion] + NAD [mitochondrion] + 3.0899e-07 prot_A0A1G4M885 [cytoplasm] + 3.0899e-07 prot_A0A1G4M992 [cytoplasm] + 3.0899e-07 prot_A0A1G4MCK6 [cytoplasm] + 3.0899e-07 prot_A0A1G4MCM7 [cytoplasm] → H+ [mitochondrion] + lipoylprotein [mitochondrion] + NADH [mitochondrion] | several | - | A0A1G4MCK6_LACFM and A0A1G4MCM7_LACFM and A0A1G4M885_LACFM and A0A1G4M992_LACFM | -